Chorismate biosynthesis in Streptomyces tubercidicus

Class: Metabolic intermediate biosynthesis. Proteins placed by automatic annotation (unreviewed entries).

Sub-pathway: chorismate from D-erythrose 4-phosphate and phosphoenolpyruvate
Step 1 of 7: 3-deoxy-7-phosphoheptulonate synthase (EC 2.5.1.54). Genes: phzC1 (Stube_48510, A0A640UVM0), aroH (Stube_50840, A0A640V0D7)
  D-erythrose 4-phosphate + phosphoenolpyruvate + H2O = 7-phospho-2-dehydro-3-deoxy-D-arabino-heptonate + phosphate [RHEA:14717]
Step 2 of 7: 3-dehydroquinate synthase (EC 4.2.3.4). Genes: aroB (Stube_57530, A0A640V102)
  7-phospho-2-dehydro-3-deoxy-D-arabino-heptonate = 3-dehydroquinate + phosphate [RHEA:21968]
Step 3 of 7: 3-dehydroquinate dehydratase (EC 4.2.1.10). Genes: aroQ (Stube_57540, A0A640V2B5)
  3-dehydroquinate = 3-dehydroshikimate + H2O [RHEA:21096]
Step 5 of 7: shikimate kinase (EC 2.7.1.71). Genes: aroK (Stube_57520, A0A640UYX8)
  shikimate + ATP = 3-phosphoshikimate + ADP + H(+) [RHEA:13121]
Step 6 of 7: 3-phosphoshikimate 1-carboxyvinyltransferase (EC 2.5.1.19). Genes: aroA1 (Stube_20520, A0A640UNU7)
  3-phosphoshikimate + phosphoenolpyruvate = 5-O-(1-carboxyvinyl)-3-phosphoshikimate + phosphate [RHEA:21256]
Step 7 of 7: chorismate synthase (EC 4.2.3.5). Genes: aroC (Stube_57510, A0A640UY50)
  5-O-(1-carboxyvinyl)-3-phosphoshikimate = chorismate + phosphate [RHEA:21020]
